L-arginine biosynthesis in Bathymodiolus thermophilus thioautotrophic gill symbiont

Class: Amino-acid biosynthesis. Proteins placed by automatic annotation (unreviewed entries).

Sub-pathway: N(2)-acetyl-L-ornithine from L-glutamate
Step 1 of 4: amino-acid N-acetyltransferase (EC 2.3.1.1); glutamate N-acetyltransferase (EC 2.3.1.35). Genes: argJ (THERMOS_2243, A0A8H8XES0)
  L-glutamate + acetyl-CoA = N-acetyl-L-glutamate + CoA + H(+) [RHEA:24292]
  N(2)-acetyl-L-ornithine + L-glutamate = N-acetyl-L-glutamate + L-ornithine [RHEA:15349]
Step 2 of 4: acetylglutamate kinase (EC 2.7.2.8). Genes: argB (THERMOS_1500, A0A8H9CGB3)
  N-acetyl-L-glutamate + ATP = N-acetyl-L-glutamyl 5-phosphate + ADP [RHEA:14629]
Step 3 of 4: N-acetyl-gamma-glutamyl-phosphate reductase (EC 1.2.1.38). Genes: argC (THERMOS_1137, A0A8H9CFN6)
  N-acetyl-L-glutamate 5-semialdehyde + phosphate + NADP(+) = N-acetyl-L-glutamyl 5-phosphate + NADPH + H(+) [RHEA:21588]
Step 4 of 4: acetylornithine transaminase (EC 2.6.1.11). Genes: argD (THERMOS_1428, A0A8H8XEM9)
  N(2)-acetyl-L-ornithine + 2-oxoglutarate = N-acetyl-L-glutamate 5-semialdehyde + L-glutamate [RHEA:18049]

Sub-pathway: carbamoyl phosphate from bicarbonate
Step 1 of 1: carbamoyl-phosphate synthase (glutamine-hydrolyzing) (EC 6.3.5.5). Genes: carA (THERMOS_1885, A0A8H9CHG5)
  hydrogencarbonate + L-glutamine + 2 ATP + H2O = carbamoyl phosphate + L-glutamate + 2 ADP + phosphate + 2 H(+) [RHEA:18633]
  L-glutamine + H2O = L-glutamate + NH4(+) [RHEA:15889]
Step 1 of 1: carbamoyl-phosphate synthase (glutamine-hydrolyzing) (EC 6.3.5.5); carbamoyl-phosphate synthase (ammonia) (EC 6.3.4.16). Genes: carB (THERMOS_1887, A0A8H9CGB7)
  hydrogencarbonate + L-glutamine + 2 ATP + H2O = carbamoyl phosphate + L-glutamate + 2 ADP + phosphate + 2 H(+) [RHEA:18633]
  hydrogencarbonate + NH4(+) + 2 ATP = carbamoyl phosphate + 2 ADP + phosphate + 2 H(+) [RHEA:18029]

Sub-pathway: L-arginine from L-ornithine and carbamoyl phosphate
Step 2 of 3: argininosuccinate synthase (EC 6.3.4.5). Genes: argG (THERMOS_1064, A0A1J5U6D2)
  L-citrulline + L-aspartate + ATP = 2-(N(omega)-L-arginino)succinate + AMP + diphosphate + H(+) [RHEA:10932]
Step 3 of 3: argininosuccinate lyase (EC 4.3.2.1). Genes: argH (THERMOS_858, A0A8H8XDH5)
  2-(N(omega)-L-arginino)succinate = fumarate + L-arginine [RHEA:24020]
